EMBL GEMs Stenotrophomonas ginsengisoli DSM 24757, a genome-scale metabolic model of Stenotrophomonas ginsengisoli DSM 24757: subsystems with one or two reactions
The model file names no subsystems; reactions are grouped by the subsystem or pathway that their identifiers have in BiGG, VMH, KEGG or MetaCyc, so a group may be only a fragment of its pathway.

Nucleotides and nucleic acids
1. Deoxycytidine kinase (ADADir), EC 2.7.1.145, 2.7.1.213, 2.7.1.74
   ATP + Deoxycytidine → ADP + DCMP + H+  (cytosol)

Nucleotide Metabolism
1. Adenylate kinase (Inorganic triphosphate) (ADK2), EC 2.7.4.3
   AMP + Inorganic triphosphate ⇌ ADP + Diphosphate  (cytosol)
   Genes: WP_057636910.1
2. CMP deaminase (CMPDAi), EC 3.5.4.12
   CMP + H+ + H2O → Ammonium + UMP  (cytosol)
   Genes: WP_057637796.1

Nucleotides
1. Adenylate kinase (d form) (ADKd)
   DAMP + DATP ⇌ 2 DADP  (cytosol)
   Genes: WP_057636910.1

Purine synthesis
1. Adenosine kinase (ADNK3)
   Adenosine + GTP → AMP + GDP + H+  (cytosol)
   Genes: WP_057637080.1
2. Adenosine kinase (ADNK4)
   Adenosine + DGTP → AMP + DGDP + H+  (cytosol)
   Genes: WP_057637080.1

Thiamine metabolism
1. 4 amino 5 hydroxymethyl 2 methylpyrimidine synthetase (AHMMPS)
   5-amino-1-(5-phospho-D-ribosyl)imidazole + 2 H+ → 4-Amino-5-hydroxymethyl-2-methylpyrimidine + Glycolaldehyde + Phosphate  (cytosol)

IMP Biosynthesis
1. Phosphoribosylaminoimidazole carboxylase (AIRCr), EC 4.1.1.21
   5-amino-1-(5-phospho-D-ribosyl)imidazole + CO2 ⇌ 5-amino-1-(5-phospho-D-ribosyl)imidazole-4-carboxylate + H+  (cytosol)
   Genes: WP_057638226.1 and WP_057638227.1

TCA cycle
1. Pyruvate dehydrogenase (dihydrolipoamide dehydrogenase) reversible (PDHcr), EC 1.8.1.4
   NAD+ + Dihydrolipoamide → H+ + NADH + Lipoamide  (cytosol)
   Genes: WP_057638177.1
2. Oxoglutarate dehydrogenase (lipoamide) (AKGDa), EC 1.2.4.2
   2-Oxoglutarate + H+ + Lipoamide ⇌ CO2 + S Succinyldihydrolipoamide  (cytosol)
   Genes: WP_057638175.1

Stickland Reaction
1. D-alanine transaminase (ALATA_D), EC 2.6.1.21
   2-Oxoglutarate + D-Alanine ⇌ D-Glutamate + Pyruvate  (cytosol)

Glycerolipid metabolism
1. Alcohol dehydrogenase  glycerol  NADP (ALCD19y), EC 1.1.1.72
   D-Glyceraldehyde + H+ + NADPH → Glycerol + NADP+  (cytosol)
   Genes: WP_057638451.1
2. Dihydroxyacetone kinase (DHAK), EC 2.7.1.29
   ATP + Dihydroxyacetone → ADP + Dihydroxyacetone phosphate + H+  (cytosol)

Redox Metabolism
1. Aldehyde dehydrogenase  formaldehyde  NAD (ALDD1), EC 1.2.1.46
   Formaldehyde + H2O + NAD+ → Formate + 2 H+ + NADH  (cytosol)
   Genes: WP_057637516.1

Ubiquinone Biosynthesis
1. S-adenosylmethione:2-demthylmenaquinone methyltransferase (menaquinone 8) (AMMQT8)
   2-Demethylmenaquinone 8 + S-Adenosyl-L-methionine + H+ → S-Adenosyl-L-homocysteine + Menaquinol 8  (cytosol)
   Genes: WP_057638589.1

Urea cycle/amino group metabolism
1. Arginase (ARGN), EC 3.5.3.1
   L-Arginine + H2O → Ornithine + Urea  (cytosol)
   Genes: WP_057637405.1

Alternate Carbon and Nitrogen source, Amines and Polyamines Metabolism
1. Betaine-aldehyde dehydrogenase (BETALDHy), EC 1.2.1.8
   Betaine aldehyde + H2O + NADP+ → Glycine betaine + 2 H+ + NADPH  (cytosol)

Other Amino Acid Metabolism
1. Choline dehydrogenase (CHOLD), EC 1.1.1.1
   Choline + NAD+ → Betaine aldehyde + H+ + NADH  (cytosol)
   Genes: WP_057638753.1

Glycine, serine and threonine metabolism
1. L-cysteine (CYS), EC 4.2.1.22
   Hydrogen sulfide + L-Serine → L-Cysteine + H2O  (cytosol)
   Genes: WP_057636326.1
2. Dihydrolipoamide dehydrogenase (LPD5)
   NAD+ + Dihydrolipoyl carrier protein LarG → H+ + NADH + Lipoyl carrier protein LarG  (cytosol)

Pyrimidine metabolism
1. DCMP deaminase (DCMPDA), EC 3.5.4.12
   DCMP + H+ + H2O ⇌ DUMP + Ammonium  (cytosol)
   Genes: WP_057637796.1
2. DCTP deaminase (DCTPD2), EC 3.5.4.13
   CTP + H+ + H2O → Ammonium + UTP  (cytosol)
   Genes: WP_057637881.1

Fatty Acid Metabolism
1. Palmitoyl CoA desaturase  n C160CoA   n C161CoA (DESAT16), EC 1.14.19.1
   H+ + NADPH + O2 + Palmitoyl-CoA (n-C16:0CoA) → 2 H2O + Hexadecenoyl-CoA (n-C16:1CoA) + NADP+  (cytosol)
   Genes: WP_057638014.1
2. PLCD
   H2O + Phosphatidyl 1D myo inositol → 1,2-Diacyl-sn-glycerol (dihexadecanoyl, n-C16:0) + H+ + 1D-myo-Inositol 1-phosphate  (cytosol)

Folate biosynthesis
1. Dihydroneopterin aldolase (DHNPA_1)
   Dihydroneopterin → Glycolaldehyde + 2 Amino 4 hydroxy 6 hydroxymethyl 7 8 dihydropteridine  (cytosol)
2. Dihydropteroate synthase (DHPS)
   4-Aminobenzoate + 2 Amino 4 hydroxy 6 hydroxymethyl 7 8 dihydropteridine → Dihydropteroate + H2O  (cytosol)
   Genes: WP_057637617.1

Riboflavin metabolism
1. GTP cyclohydrolase II (GTPCII)
   GTP + 3 H2O → Formate + 2 H+ + Diphosphate + 2 5 Diamino 6 hydroxy 4 5 phosphoribosylamino pyrimidine  (cytosol)
   Genes: WP_057637847.1 or WP_057638328.1
2. Diaminohydroxyphosphoribosylaminopyrimidine deaminase (DHPPDA)
   H+ + H2O + 2 5 Diamino 6 hydroxy 4 5 phosphoribosylamino pyrimidine → 5-Amino-6-(5'-phosphoribosylamino)uracil + Ammonium  (cytosol)
   Genes: WP_057638332.1

Energy Metabolism
1. Quinon:iron(III) oxidoreductase (FERIRDe)
   2 Fe3+ [extracellular space] + Ubiquinol [cytosol] → 2 Fe2+ [extracellular space] + 2 H+ [extracellular space] + Ubiquinone [cytosol]
2. NADH dehydrogenase (NADHDH)
   3 H+ [cytosol] + NADH [cytosol] + Ubiquinone [cytosol] → NAD+ [cytosol] + 2 H+ [extracellular space] + Ubiquinol [cytosol]
   Genes: WP_057638523.1

Galactose metabolism
1. Beta-glucuronidase (tryptophanyl) (GLCAASE3)
   H2O + Tryptophanyl-beta-D-glucuronide → D-Glucuronate + H+ + L-Tryptophan  (cytosol)
2. Glucuronosyltransferase (tryptophanyl) (GLCURT)
   L-Tryptophan + UDP-D-glucuronate ⇌ UDP + Tryptophanyl-beta-D-glucuronide  (cytosol)

Glucan Metabolism
1. Glucan hydrolysis by beta-1,4- and beta-1,3 glucosidase (GLS2)
   5 H2O + Beta-1,3/1,4-glucan (Barley, n=6, Glc beta1->3,4 Glc) → 6 D-Glucose  (cytosol)

Glyoxylate Metabolism
1. Glycerate kinase (GLYCK), EC 2.7.1.31
   ATP + (R)-Glycerate → 3-Phospho-D-glycerate + ADP + H+  (cytosol)
   Genes: WP_057638780.1

Glyoxylate and dicarboxylate metabolism
1. Glycolate oxidase (GLYCTO1), EC 1.1.3.15
   Glycolate + O2 → Glyoxylate + Hydrogen peroxide  (cytosol)
   Genes: WP_083489587.1

Glutathione metabolism
1. Glutathione peridoxase (GTHPi), EC 1.11.1.9
   2 Reduced glutathione + Hydrogen peroxide → Oxidized glutathione + 2 H2O  (cytosol)
   Genes: WP_057637235.1 or WP_057637551.1

Butanoate metabolism
1. HCO3 equilibration reaction (HCO3E), EC 4.2.1.1
   CO2 + H2O ⇌ H+ + Bicarbonate  (cytosol)
   Genes: WP_057638607.1 (can also be spontaneous)

Terpenoid backbone biosynthesis
1. Hydroxymethylglutaryl-CoA lyase (HMGL), EC 4.1.3.4
   Hydroxymethylglutaryl CoA → Acetoacetate + Acetyl-CoA  (cytosol)
   Genes: WP_057636789.1
2. 2C-methyl-D-erythritol 2,4 cyclodiphosphate dehydratase (MECDPDH_syn)
   2-C-methyl-D-erythritol 2,4-cyclodiphosphate + NADPH → 1-hydroxy-2-methyl-2-(E)-butenyl 4-diphosphate + H2O + NADP+  (cytosol)
   Genes: WP_057638843.1

Citrate cycle (TCA cycle)
1. Isocitrate dehydrogenase (NAD) (ICDHx), EC 1.1.1.41
   Isocitrate + NAD+ ⇌ 2-Oxoglutarate + CO2 + NADH  (cytosol)
   Genes: WP_057638858.1

Channel-type facilitator
1. Potassium transport out via proton antiport (Kt3r)
   Potassium [cytosol] + H+ [extracellular space] → H+ [cytosol] + Potassium [extracellular space]
   Genes: WP_057638098.1 or WP_057638099.1 or WP_057638101.1 or WP_057638103.1

Anaplerotic Pathway
1. Lactate dehydrogenase (LACD)
   Menaquinol 8 + 2 Pyruvate + Dihydrolipoyl carrier protein LarG ⇌ 2 D-Lactate + Menaquinone 8 + Lipoyl carrier protein LarG  (cytosol)

Fructose and mannose metabolism
1. Mannose 1 phosphate guanylyltransferase (MAN1PT), EC 2.7.7.13
   GTP + H+ + D-Mannose 1-phosphate → GDP-D-mannose + Diphosphate  (cytosol)
   Genes: WP_057636320.1

Polyprenyl Metabolism
1. 2C-methyl-D-erythritol 2,4 cyclodiphosphate dehydratase (MECDPDH)
   2-C-methyl-D-erythritol 2,4-cyclodiphosphate + H+ → 1-hydroxy-2-methyl-2-(E)-butenyl 4-diphosphate + H2O  (cytosol)
   Genes: WP_057638843.1

Propanoate metabolism
1. (S)-Methylmalonate semialdehyde:NAD+ oxidoreductase (CoA-propanoylating) (MMTSAO), EC 1.2.1.27
   CoA + NAD+ + (S)-Methylmalonate semialdehyde → CO2 + NADH + Propanoyl-CoA  (cytosol)
   Genes: WP_057638195.1

Membrane bioenergetics
1. NADH dehydrogenase  Menaquinone 7  no proton (NADH4)
   H+ + NADH + Menaquinone 7 → NAD+ + Menaquinol 7  (cytosol)
   Genes: WP_057637869.1
2. Nitrate reductase (NTR3B)
   2 H+ [cytosol] + Nitrate [cytosol] + Menaquinol 7 [cytosol] → H2O [cytosol] + Nitrite [cytosol] + 2 H+ [extracellular space] + Menaquinone 7 [cytosol]

Other
1. Ammomnium proton dissociation (NH3c)
   H+ + Ammonia ⇌ Ammonium  (cytosol)
   Genes: none (spontaneous)

Biomass and maintenance functions
1. Nucleoside-triphosphatase (ATP) (NTP1), EC 3.6.4.9
   ATP + H2O → ADP + H+ + Phosphate  (cytosol)
   Genes: WP_057637154.1 or WP_057637616.1 or WP_057638183.1
2. ATP maintenance requirement (ATPM), EC 3.6.1.15, 3.6.1.3, 3.6.1.5
   ATP + H2O → ADP + H+ + Phosphate  (cytosol)
   Genes: none (spontaneous)

Central Metabolism
1. 3-oxoacid CoA-transferase (Succinyl-CoA: acetoacetate) (OCOAT1), EC 2.8.3.5
   Acetoacetate + Succinyl-CoA → Acetoacetyl-CoA + Succinate  (cytosol)
   Genes: WP_057636224.1 or WP_057636307.1 or WP_057636308.1 or (WP_057636307.1 and WP_057636308.1)

Amino Acid Metabolism
1. Ornithine transacetylase (ORNTAC), EC 2.3.1.35
   N2-Acetyl-L-ornithine + L-Glutamate ⇌ N-Acetyl-L-glutamate + Ornithine  (cytosol)
   Genes: WP_057636874.1
2. Phosphoserine:homoserine phosphotransferase (STPT1)
   L-Homoserine + O-Phospho-L-serine → O-Phospho-L-homoserine + L-Serine  (cytosol)

Aromatic Acid Breakdown
1. Phenylacetic acid transport via outer membrane porin (PACt1)
   Phenylacetic acid [extracellular space] ⇌ Phenylacetic acid [periplasm]

Gluconeogenesis
1. Pyruvate dehydrogenase (lipoamide) (PDHa), EC 1.2.4.1
   H+ + Pyruvate + Lipoamide → CO2 + S-Acetyldihydrolipoamide  (cytosol)
   Genes: WP_057636815.1
2. Pyruvate dehydrogenase (dihydrolipoamide) reversible (PDHbr), EC 2.3.1.12
   CoA + S-Acetyldihydrolipoamide ⇌ Acetyl-CoA + Dihydrolipoamide  (cytosol)
   Genes: WP_057637094.1

Respiration
1. Polyphosphate kinase (PPK2r)
   ATP + Diphosphate → ADP + Inorganic triphosphate  (cytosol)
   Genes: WP_057638853.1

Vitamin B6 metabolism
1. Pyridoxine oxidase (PYDXNO), EC 1.4.3.5
   O2 + Pyridoxine → Hydrogen peroxide + Pyridoxal  (cytosol)
   Genes: WP_057636680.1 or WP_057638781.1

Sulfur metabolism
1. Sulfite reductase (NADPH2) (SULRi), EC 1.8.1.2
   5 H+ + 3 NADPH + Sulfite → 3 H2O + Hydrogen sulfide + 3 NADP+  (cytosol)

Carbohydrates and related molecules
1. Tartrate decarboxylase (TARTDC), EC 4.1.1.73
   H+ + L-tartrate → CO2 + (R)-Glycerate  (cytosol)

Lipopolysaccharide biosynthesis
1. DTDP-4-dehydrorhamnose reductase (TDPDRRr), EC 1.1.1.133
   DTDP-L-rhamnose + NADP+ ⇌ DTDP-4-dehydro-6-deoxy-L-mannose + H+ + NADPH  (cytosol)

Cofactor and Prosthetic Group Metabolism
1. Hydrogen peroxide reductase (thioredoxin) (THIORDXi), EC 1.11.1.16
   Hydrogen peroxide + Reduced thioredoxin → 2 H2O + Oxidized thioredoxin  (cytosol)
   Genes: WP_057637551.1 or (WP_057636935.1 and WP_057638833.1) or (WP_057637933.1 and WP_057638833.1)

UREA CYCLE
1. Urease (UREA), EC 3.5.1.5
   2 H+ + H2O + Urea → CO2 + 2 Ammonium  (cytosol)